MapMan bin: Protein modification > targeting peptide maturation > mitochondrion > preprotein processing peptidase (ATP23)
Species: Prasinoderma coloniale
Database: MapMan bin assignment (PLAZA 5.0)
Identifier: 18.11.2.5
Parent bin: Protein modification > targeting peptide maturation > mitochondrion

Genes assigned to this bin (1):
- PRCOL_00006740
